L-threonine biosynthesis in Phytophthora palmivora

Class: Amino-acid biosynthesis. Proteins placed by automatic annotation (unreviewed entries).

Sub-pathway: L-threonine from L-aspartate
Step 1 of 5: aspartate kinase (EC 2.7.2.4). Genes: PHPALM_20794 (A0A2P4XDZ9), PHPALM_14717 (A0A2P4XU37), PHPALM_10772 (A0A2P4Y3W7), PHPALM_9961 (A0A2P4Y5X2), PHPALM_9606 (A0A2P4Y6V8)
  L-aspartate + ATP = 4-phospho-L-aspartate + ADP [RHEA:23776]
Step 3 of 5: homoserine dehydrogenase (EC 1.1.1.3). Genes: PHPALM_1353 (A0A2P4YSJ6)
  L-homoserine + NADP(+) = L-aspartate 4-semialdehyde + NADPH + H(+) [RHEA:15761]
Step 4 of 5: homoserine kinase (EC 2.7.1.39). Genes: PHPALM_15403 (A0A2P4XSA2)
  L-homoserine + ATP = O-phospho-L-homoserine + ADP + H(+) [RHEA:13985]

Not placed at a step:
Other members. Genes: PHPALM_12556 (A0A2P4XZG4)
